A KEGG organism pathway
Organism: Bacillus haikouensis (Prokaryotes > Bacteria > Bacilli > Bacillus)
Derived from the reference map by orthology, which does not show that the pathway is active here.

[Reaction sequence 1]
Step 1: Acetyl-CoA <=> Acetyl phosphate. Acetyl-CoA + Orthophosphate <=> CoA + Acetyl phosphate (R00230, EC 2.3.1.8). Catalysed by phosphate acetyltransferase: pta (KJK41_21120).
Step 2: Acetyl phosphate <=> Acetate. ATP + Acetate <=> ADP + Acetyl phosphate (R00315, EC 2.7.2.1). Catalysed by acetate kinase: KJK41_16880.

[Further reactions]
* L-Cysteine => 3-Sulfino-L-alanine. L-Cysteine + Oxygen <=> 3-Sulfino-L-alanine (R00893, EC 1.13.11.20). Catalysed by cysteine dioxygenase: KJK41_16360.
* L-Glutamate => 2-Oxoglutarate. L-Glutamate + NAD+ + H2O <=> 2-Oxoglutarate + Ammonia + NADH + H+ (R00243, EC 1.4.1.2). Catalysed by glutamate dehydrogenase: KJK41_14440, KJK41_17785.
* Taurine + Pyruvate <=> Sulfoacetaldehyde + L-Alanine (R05652, EC 2.6.1.77). Catalysed by taurine-pyruvate aminotransferase: KJK41_09835.
* L-Alanine <=> Pyruvate. L-Alanine + NAD+ + H2O <=> Pyruvate + Ammonia + NADH + H+ (R00396, EC 1.4.1.1). Catalysed by alanine dehydrogenase: ald (KJK41_16840).

Name of this pathway: Taurine and hypotaurine metabolism - Bacillus haikouensis
KEGG pathway bhai00430
Class: Metabolism > Metabolism of other amino acids

[Modules complete in this genome]
* Phosphate acetyltransferase-acetate kinase pathway, acetyl-CoA => acetate (M00579)
